(R)-pantothenate biosynthesis in Oceanobacillus halophilus

Class: Cofactor biosynthesis. Proteins placed by automatic annotation (unreviewed entries).

Sub-pathway: (R)-pantoate from 3-methyl-2-oxobutanoate
Step 2 of 2: 2-dehydropantoate 2-reductase (EC 1.1.1.169). Genes: D8M06_18250 (A0A494ZSM1), D8M06_05720 (A0A495A7Q1)
  (R)-pantoate + NADP(+) = 2-dehydropantoate + NADPH + H(+) [RHEA:16233]
